Lysine biosynthesis in Staphylospora marina SCSIO 07575

Genome GCF_003856495.1 (Bacilli); 9 of 12 orthologous groups present.

- MetL1, Aspartate kinase (COG0527; EC 2.7.2.4): EG886_RS04425 (WP_124727006.1, 412 aa), EG886_RS07345 (WP_124727525.1, 409 aa)
- Asd, Aspartate-semialdehyde dehydrogenase (COG0136; EC 1.2.1.11): EG886_RS07350 (WP_124727526.1, 344 aa)
- DapA, 4-hydroxy-tetrahydrodipicolinate synthase (COG0329; EC 4.3.3.7): EG886_RS07340 (WP_124727524.1, 292 aa)
- DapB, 4-hydroxy-tetrahydrodipicolinate reductase (COG0289; EC 1.17.1.8): EG886_RS06435 (WP_124727362.1, 265 aa)
- DapD, Tetrahydrodipicolinate N-succinyltransferase (COG2171; EC 2.3.1.117): EG886_RS02090 (WP_124726582.1, 237 aa)
- AbgB, N-acetyldiaminopimelate deacetylase (COG1473; EC 3.5.1.47): EG886_RS02080 (WP_124728621.1, 380 aa), EG886_RS09505 (WP_241154301.1, 386 aa), EG886_RS10025 (WP_124728009.1, 402 aa)
- DapF, Diaminopimelate epimerase (COG0253; EC 5.1.1.7): EG886_RS08175 (WP_124727679.1, 281 aa)
- LysA, Diaminopimelate decarboxylase (COG0019; EC 4.1.1.20): EG886_RS04580 (WP_124727035.1, 408 aa), EG886_RS05950 (WP_124727277.1, 452 aa)
- Lys2b, 2-aminoadipate reductase (COG3320; EC 1.2.1.31): EG886_RS09540 (WP_124727924.1, 1436 aa)
Not found in this genome: ARO8 (COG1167), LysX (COG0189), Saccharopine reductase (COG1748)
